CTP biosynthesis via de novo pathway in Nocardioides scoriae

Class: Pyrimidine metabolism. Proteins placed by automatic annotation (unreviewed entries).

Sub-pathway: UDP from UMP (UMPK route)
Step 1 of 1: UMP kinase (EC 2.7.4.22). Genes: pyrH (SAMN04488570_3850, A0A1H1YH80)
  UMP + ATP = UDP + ADP [RHEA:24400]

Sub-pathway: CTP from UDP
Step 2 of 2: CTP synthase (glutamine hydrolyzing) (EC 6.3.4.2). Genes: pyrG (SAMN04488570_1151, A0A1H1PIN9)
  UTP + L-glutamine + ATP + H2O = CTP + L-glutamate + ADP + phosphate + 2 H(+) [RHEA:26426]
  L-glutamine + H2O = L-glutamate + NH4(+) [RHEA:15889]
  UTP + NH4(+) + ATP = CTP + ADP + phosphate + 2 H(+) [RHEA:16597]
